Pyridoxal 5'-phosphate salvage in Thalassospira xianhensis MCCC 1A02616

Class: Cofactor metabolism. Proteins placed by automatic annotation (unreviewed entries).

Sub-pathway: pyridoxal 5'-phosphate from pyridoxine 5'-phosphate
Step 1 of 1: pyridoxal 5'-phosphate synthase (EC 1.4.3.5). Genes: pdxH (TH5_20210, A0A367U8F6)
  pyridoxine 5'-phosphate + O2 = pyridoxal 5'-phosphate + H2O2 [RHEA:15149]
  pyridoxamine 5'-phosphate + O2 + H2O = pyridoxal 5'-phosphate + H2O2 + NH4(+) [RHEA:15817]
